Organism: Saccharum spontaneum
Source: MapMan bin assignment (PLAZA 5.0)

Genes assigned to this bin (3):
- Sspon.02G0028590-1A
- Sspon.02G0028590-2C
- Sspon.02G0028590-3D

MapMan bin: Cell cycle organisation > DNA replication > preinitiation > MCM replicative DNA helicase complex > component MCM7
Identifier: 13.2.1.2.6
Parent bin: Cell cycle organisation > DNA replication > preinitiation > MCM replicative DNA helicase complex
